UDP-N-acetyl-alpha-D-glucosamine biosynthesis in Nocardia wallacei

Class: Nucleotide-sugar biosynthesis. Proteins placed by automatic annotation (unreviewed entries).

Sub-pathway: UDP-N-acetyl-alpha-D-glucosamine from N-acetyl-alpha-D-glucosamine 1-phosphate
Step 1 of 1: UDP-N-acetylglucosamine diphosphorylase (EC 2.7.7.23); glucosamine-1-phosphate N-acetyltransferase (EC 2.3.1.157). Genes: glmU (NWFMUON74_10280, A0A7G1KFB9)
  N-acetyl-alpha-D-glucosamine 1-phosphate + UTP + H(+) = UDP-N-acetyl-alpha-D-glucosamine + diphosphate [RHEA:13509]
  alpha-D-glucosamine 1-phosphate + acetyl-CoA = N-acetyl-alpha-D-glucosamine 1-phosphate + CoA + H(+) [RHEA:13725]
